Pathway: Carbon fixation in photosynthetic organisms - Paenibacillus amylolyticus
KEGG pathway pamy00710
Organism: Paenibacillus amylolyticus (Prokaryotes > Bacteria > Bacilli > Paenibacillus)
Derived from the reference map by orthology, which does not show that the pathway is active here.
Class: Metabolism > Energy metabolism

[Reductive pentose phosphate cycle (Calvin cycle) (module M00165, partly present)]
Step 1: CO2 + D-Ribulose 1,5-bisphosphate => 3-Phospho-D-glycerate. Reaction R00024. No gene is listed for this step.
Step 2: 3-Phospho-D-glycerate => 3-Phospho-D-glyceroyl phosphate. ATP + 3-Phospho-D-glycerate <=> ADP + 3-Phospho-D-glyceroyl phosphate (R01512, EC 2.7.2.3). Catalysed by phosphoglycerate kinase: V6668_00925.
Step 3: 3-Phospho-D-glyceroyl phosphate => D-Glyceraldehyde 3-phosphate. D-Glyceraldehyde 3-phosphate + Orthophosphate + NAD+ <=> 3-Phospho-D-glyceroyl phosphate + NADH + H+ (R01061, EC 1.2.1.12). Catalysed by glyceraldehyde 3-phosphate dehydrogenase (phosphorylating): gap (V6668_00920).
Step 4: D-Glyceraldehyde 3-phosphate <=> Glycerone phosphate (R01015, EC 5.3.1.1). Catalysed by triosephosphate isomerase (TIM): tpiA (V6668_00930).
Step 5: D-Glyceraldehyde 3-phosphate + Glycerone phosphate => D-Fructose 1,6-bisphosphate. D-Fructose 1,6-bisphosphate <=> Glycerone phosphate + D-Glyceraldehyde 3-phosphate (R01068, EC 4.1.2.13). Catalysed by fructose-bisphosphate aldolase, class II: fba (P9222_04700).
Step 6: D-Fructose 1,6-bisphosphate => D-Fructose 6-phosphate. D-Fructose 1,6-bisphosphate + H2O <=> D-Fructose 6-phosphate + Orthophosphate (R00762, EC 3.1.3.11). Catalysed by fructose-1,6-bisphosphatase III: V6668_16505.
Step 7: D-Fructose 6-phosphate + D-Glyceraldehyde 3-phosphate <=> D-Erythrose 4-phosphate + D-Xylulose 5-phosphate (R01067, EC 2.2.1.1). Catalysed by transketolase: tkt (V6668_07375).
Step 8: D-Erythrose 4-phosphate + Glycerone phosphate => Sedoheptulose 1,7-bisphosphate. Sedoheptulose 1,7-bisphosphate <=> Glycerone phosphate + D-Erythrose 4-phosphate (R01829, EC 4.1.2.13). Catalysed by fructose-bisphosphate aldolase, class II: fba.
Step 9: From the product of step 7: D-Erythrose 4-phosphate + D-Fructose 6-phosphate => Sedoheptulose 7-phosphate + D-Glyceraldehyde 3-phosphate. Sedoheptulose 7-phosphate + D-Glyceraldehyde 3-phosphate <=> D-Erythrose 4-phosphate + D-Fructose 6-phosphate (R08575, EC 2.2.1.2). Catalysed by transaldolase: fsa (V6668_18220), fsa (V6668_25010).
Step 10: From the product of step 8: Sedoheptulose 1,7-bisphosphate => Sedoheptulose 7-phosphate. Reaction R01845. No gene is listed for this step.
Step 11: Sedoheptulose 7-phosphate + D-Glyceraldehyde 3-phosphate <=> D-Ribose 5-phosphate + D-Xylulose 5-phosphate (R01641, EC 2.2.1.1). Catalysed by transketolase: tkt.
Step 12: D-Ribose 5-phosphate => D-Ribulose 5-phosphate. Reaction R01056. No gene is listed for this step.
Step 13: From the product of step 11: D-Xylulose 5-phosphate => D-Ribulose 5-phosphate. D-Ribulose 5-phosphate <=> D-Xylulose 5-phosphate (R01529, EC 5.1.3.1). Catalysed by ribulose-phosphate 3-epimerase: rpe (P9222_16440).
Step 14: D-Ribulose 5-phosphate => D-Ribulose 1,5-bisphosphate. Reaction R01523. No gene is listed for this step.

[Further reactions]
- Oxaloacetate => (S)-Malate. (S)-Malate + NAD+ <=> Oxaloacetate + NADH + H+ (R00342, EC 1.1.1.37). Catalysed by malate dehydrogenase: mdh (V6668_09860).
